EMBL GEMs Clostridium fallax DSM 2631: Threonine and Lysine Metabolism
Organism: Clostridium fallax DSM 2631
9 reactions and 9 genes.
The model file names no subsystems; reactions are grouped by the subsystem or pathway that their identifiers have in BiGG, VMH, KEGG or MetaCyc, so a group may be only a fragment of its pathway.

1. Aspartate-semialdehyde dehydrogenase (ASAD), EC 1.2.1.11
   L-Aspartate 4-semialdehyde + NADP+ + Phosphate <=> 4-Phospho-L-aspartate + H+ + NADPH  (cytosol)
   Genes: WP_072895902.1

2. Aspartate kinase (ASPK), EC 2.7.2.4
   L-Aspartate + ATP <=> 4-Phospho-L-aspartate + ADP  (cytosol)
   Genes: WP_072894148.1

3. Dihydrodipicolinate synthase (DHDPS)
   L-Aspartate 4-semialdehyde + Pyruvate => 2,3-Dihydrodipicolinate + H+ + 2 H2O  (cytosol)
   Genes: WP_072895900.1

4. Dihydrodipicolinate reductase (NADPH) (DHDPRy), EC 1.3.1.26
   2,3-Dihydrodipicolinate + H+ + NADPH => NADP+ + 2,3,4,5-Tetrahydrodipicolinate  (cytosol)
   Genes: WP_072895897.1

5. Tetrahydrodipicolinate succinylase (THDPS), EC 2.3.1.117
   H2O + Succinyl-CoA + 2,3,4,5-Tetrahydrodipicolinate => CoA + N-Succinyl-2-L-amino-6-oxoheptanedioate  (cytosol)
   Genes: WP_072895869.1

6. Succinyldiaminopimelate transaminase (SDPTA), EC 2.6.1.17
   2-Oxoglutarate + N-Succinyl-LL-2,6-diaminoheptanedioate <=> L-Glutamate + N-Succinyl-2-L-amino-6-oxoheptanedioate  (cytosol)

7. Lysine decarboxylase (LYSDC), EC 4.1.1.18
   H+ + L-Lysine => 1,5-Diaminopentane + CO2  (cytosol)
   Genes: WP_072892588.1 or WP_072895975.1

8. Succinyl-diaminopimelate desuccinylase (SDPDS), EC 3.5.1.18
   H2O + N-Succinyl-LL-2,6-diaminoheptanedioate => LL-2,6-Diaminoheptanedioate + Succinate  (cytosol)
   Genes: WP_072896762.1

9. Diaminopimelate epimerase (DAPE), EC 5.1.1.7
   LL-2,6-Diaminoheptanedioate <=> Meso-2,6-Diaminoheptanedioate  (cytosol)
   Genes: WP_072893199.1

Genes: WP_072895902.1, WP_072894148.1, WP_072893199.1, WP_072895897.1, WP_072895900.1, WP_072892588.1, WP_072895975.1, WP_072896762.1, WP_072895869.1